Organism: Salvia bowleyana
Source: MapMan bin assignment (PLAZA 5.0)

Genes assigned to this bin (71):
SalBow1G1234, SalBow1G1240, SalBow1G1764, SalBow1G3401, SalBow1G3914, SalBow1G4212, SalBow1G4402, SalBow1G4734, SalBow1G5480, SalBow1G5800, SalBow1G7169, SalBow2G0138, SalBow2G0362, SalBow2G1047, SalBow2G1128, SalBow2G1409, SalBow2G3272, SalBow2G3281, SalBow2G3515, SalBow3G0278, SalBow3G0282, SalBow3G0369, SalBow3G0605, SalBow3G1419, SalBow3G1641,
SalBow3G4544, SalBow4G1632, SalBow4G1638, SalBow5G0737, SalBow5G0751, SalBow5G0829, SalBow5G2182, SalBow5G3459, SalBow5G3752, SalBow5G4273, SalBow5G4960, SalBow5G5367, SalBow6G0524, SalBow6G1722, SalBow6G1864, SalBow6G2150, SalBow6G2172, SalBow6G2188, SalBow6G2191, SalBow6G2449, SalBow6G3022, SalBow6G3405, SalBow6G3570, SalBow6G3593, SalBow6G5209,
SalBow6G5778, SalBow6G6054, SalBow6G6159, SalBow7G0172, SalBow7G2004, SalBow7G2280, SalBow7G2426, SalBow7G4192, SalBow7G4231, SalBow8G0005, SalBow8G0449, SalBow8G0704, SalBow8G1030, SalBow8G2907, SalBow8G2982, SalBow8G3763, SalBow8G3799, SalBow8G3941, SalBow8G4466, SalBow8G5139, SalBow8G5587

MapMan bin: RNA biosynthesis > transcriptional regulation > AP2/ERF  transcription factor superfamily > transcription factor (DREB)
Identifier: 15.5.7.2
Parent bin: RNA biosynthesis > transcriptional regulation > AP2/ERF  transcription factor superfamily
